One subsystem of AGORA2 Olsenella uli DSM 7084, a genome-scale metabolic model of Olsenella uli DSM 7084, version 2.01: 7 reactions and 9 genes.
Reactions are grouped by the subsystem they have in other AGORA2 strains.

1. Alanine Racemase, EC 5.1.1.1
   L-alanine ⇌ D-alanine  (cytoplasm)
   Genes: 633147.4.164.peg
   Rhea 20252; KEGG R00401; MetaNetX MNXR95693

2. D-alanine--D-alanine ligase (EC 6.3.2.4)
   2 D-alanine + ATP → ADP + D-Alanyl-D-alanine + proton + hydrogenphosphate  (cytoplasm)
   MetaNetX MNXR614

3. L-Asparagine Amidohydrolase / Cyanoamino Acid Metabolism / Nitrogen Metabolism Ec:3.5.1.1 Ec:3.5.1.38
   L-asparagine + Water → L-aspartate + Ammonium  (cytoplasm)
   Genes: 633147.4.365_15.peg
   MetaNetX MNXR81754

4. Argininosuccinate Synthase, EC 6.3.4.5
   L-aspartate + ATP + L-citrulline → AMP + N(omega)-(L-Arginino)succinate + proton + Diphosphate  (cytoplasm)
   Genes: 633147.4.1786_23.peg
   Rhea 10935; KEGG R01954; MetaNetX MNXR95949

5. Argininosuccinate Lyase, EC 4.3.2.1
   N(omega)-(L-Arginino)succinate ⇌ L-arginine + Fumarate  (cytoplasm)
   Genes: 633147.4.1783_25.peg or 633147.4.1785_26.peg
   Rhea 24023; KEGG R01086; MetaNetX MNXR95948

6. L-aspartase, EC 4.3.1.1
   L-aspartate → Fumarate + Ammonium  (cytoplasm)
   Genes: 633147.4.peg.771
   Rhea 16604; KEGG R00490; MetaNetX MNXR96099

7. Aspartate Transaminase, EC 2.6.1.1
   2-Oxoglutarate + L-aspartate ⇌ L-glutamate + Oxaloacetate  (cytoplasm)
   Genes: 633147.4.1205.peg or 633147.4.848.peg or 633147.4.94.peg
   Rhea 21827; KEGG R00355; MetaNetX MNXR96079

Subsystem: Alanine and aspartate metabolism